A KEGG organism pathway
Organism: Zygosaccharomyces rouxii (Eukaryotes > Fungi > Ascomycetes > Saccharomycetes)
Genes are placed on KEGG's reference pathway by orthology. The organism may not use every step.

Reactions:
- L-Leucine <=> 4-Methyl-2-oxopentanoate. L-Leucine + 2-Oxoglutarate <=> 4-Methyl-2-oxopentanoate + L-Glutamate (R01090, EC 2.6.1.42). Catalysed by branched-chain amino acid aminotransferase: ZYRO0G00396g.
- Enzyme N6-(dihydrolipoyl)lysine => Enzyme N6-(lipoyl)lysine. Enzyme N6-(dihydrolipoyl)lysine + NAD+ <=> Enzyme N6-(lipoyl)lysine + NADH + H+ (R07618, EC 1.8.1.4). Catalysed by dihydrolipoyl dehydrogenase: ZYRO0F03542g.
- 2-Methylacetoacetyl-CoA => Propanoyl-CoA + Acetyl-CoA. Propanoyl-CoA + Acetyl-CoA <=> CoA + 2-Methylacetoacetyl-CoA (R00927, EC 2.3.1.16). Catalysed by acetyl-CoA acyltransferase 1: ZYRO0B16676g.
- Acetyl-CoA <=> Acetoacetyl-CoA. 2 Acetyl-CoA <=> CoA + Acetoacetyl-CoA (R00238, EC 2.3.1.16, 2.3.1.9). Catalysed by acetyl-CoA C-acetyltransferase: ZYRO0A02728g; acetyl-CoA acyltransferase 1: ZYRO0B16676g.
- Acetyl-CoA + Acetoacetyl-CoA => (S)-3-Hydroxy-3-methylglutaryl-CoA. (S)-3-Hydroxy-3-methylglutaryl-CoA + CoA <=> Acetyl-CoA + H2O + Acetoacetyl-CoA (R01978, EC 2.3.3.10). Catalysed by hydroxymethylglutaryl-CoA synthase: ZYRO0A00770g.
- (S)-3-Hydroxyisobutyryl-CoA => (S)-3-Hydroxyisobutyrate. (S)-3-Hydroxyisobutyryl-CoA + H2O <=> CoA + (S)-3-Hydroxyisobutyrate (R05064, EC 3.1.2.4). Catalysed by 3-hydroxyisobutyryl-CoA hydrolase: ZYRO0F01254g.
- (S)-Methylmalonate semialdehyde => Methylmalonate. (S)-Methylmalonate semialdehyde + NAD+ + H2O <=> Methylmalonate + NADH + H+ (R03869, EC 1.2.1.3). Catalysed by aldehyde dehydrogenase (NAD+): ZYRO0A07216g, ZYRO0A07238g, ZYRO0C00484g, ZYRO0C08646g.
- L-Valine <=> 3-Methyl-2-oxobutanoic acid. L-Valine + 2-Oxoglutarate <=> 3-Methyl-2-oxobutanoic acid + L-Glutamate (R01214, EC 2.6.1.42). Catalysed by branched-chain amino acid aminotransferase: ZYRO0G00396g.
- L-Isoleucine <=> (S)-3-Methyl-2-oxopentanoic acid. L-Isoleucine + 2-Oxoglutarate <=> (S)-3-Methyl-2-oxopentanoic acid + L-Glutamate (R02199, EC 2.6.1.42). Catalysed by branched-chain amino acid aminotransferase: ZYRO0G00396g.
- L-3-Aminoisobutanoate <=> (S)-Methylmalonate semialdehyde. L-3-Aminoisobutanoate + 2-Oxoglutarate <=> (S)-Methylmalonate semialdehyde + L-Glutamate (R04188, EC 2.6.1.22). Catalysed by 4-aminobutyrate aminotransferase / (S)-3-amino-2-methylpropionate transaminase: ZYRO0A11990g.

Compounds on the reference map, across all species:
Acetyl-CoA; Thiamin diphosphate; Succinyl-CoA; Propanoyl-CoA; L-Leucine; 3-Methyl-2-oxobutanoic acid; Acetoacetate; L-Valine; 4-Methyl-2-oxopentanoate; Acetoacetyl-CoA; 2-Methyl-3-oxopropanoate; (S)-3-Hydroxy-3-methylglutaryl-CoA; L-Isoleucine; 2-Methylpropanoyl-CoA; (S)-3-Methyl-2-oxopentanoic acid; (S)-Methylmalonyl-CoA; (R)-3-Amino-2-methylpropanoate; (R)-Methylmalonyl-CoA; Methylmalonate; 3-Methylbutanoyl-CoA; 3-Methylcrotonyl-CoA; 3-Methylglutaconyl-CoA; L-3-Aminoisobutanoate; 2-Methylacetoacetyl-CoA; 2-Methylbut-2-enoyl-CoA; 2-Methylprop-2-enoyl-CoA; (2S,3S)-3-Hydroxy-2-methylbutanoyl-CoA; Branched chain fatty acid; 3-Hydroxyisovaleryl-CoA; (S)-3-Hydroxyisobutyryl-CoA; (S)-3-Hydroxyisobutyrate; (S)-Methylmalonate semialdehyde; Enzyme N6-(lipoyl)lysine; Enzyme N6-(dihydrolipoyl)lysine; 3-Methyl-1-hydroxybutyl-ThPP; [Dihydrolipoyllysine-residue (2-methylpropanoyl)transferase] S-(3-methylbutanoyl)dihydrolipoyllysine; 2-Methyl-1-hydroxypropyl-ThPP; [Dihydrolipoyllysine-residue (2-methylpropanoyl)transferase] S-(2-methylpropanoyl)dihydrolipoyllysine; 2-Methyl-1-hydroxybutyl-ThPP; [Dihydrolipoyllysine-residue (2-methylpropanoyl)transferase] S-(2-methylbutanoyl)dihydrolipoyllysine; (S)-2-Methylbutanoyl-CoA; 3-Hydroxyisovalerate

This pathway is Valine, leucine and isoleucine degradation - Zygosaccharomyces rouxii.
KEGG pathway zro00280
Class: Metabolism > Amino acid metabolism

Related pathways:
- Citrate cycle (TCA cycle); Pyrimidine metabolism; Valine, leucine and isoleucine biosynthesis; Propanoate metabolism; Terpenoid backbone biosynthesis
